EMBL GEMs Mycobacterium hiberniae ATCC 49874: Nucleotide Salvage Pathway
Organism: Mycobacterium hiberniae ATCC 49874
80 reactions and 49 genes.
The model file names no subsystems; reactions are grouped by the subsystem or pathway that their identifiers have in BiGG, VMH, KEGG or MetaCyc, so a group may be only a fragment of its pathway.

1. Adenosine deaminase (ADA), EC 3.5.4.4
   Adenosine + H+ + H2O => Inosine + Ammonium  (cytosol)
   Genes: WP_085135111.1

2. Inosine hydrolase (INSH), EC 3.2.2.8
   H2O + Inosine => Hypoxanthine + D-Ribose  (cytosol)
   Genes: WP_085135166.1

3. Hypoxanthine phosphoribosyltransferase (Hypoxanthine) (HXPRT), EC 2.4.2.8
   Hypoxanthine + 5-Phospho-alpha-D-ribose 1-diphosphate => IMP + Diphosphate  (cytosol)
   Genes: WP_085134062.1

4. Purine-nucleoside phosphorylase (Inosine) (PUNP5), EC 2.4.2.15
   Inosine + Phosphate <=> Hypoxanthine + Alpha-D-Ribose 1-phosphate  (cytosol)
   Genes: WP_085135105.1

5. Purine-nucleoside phosphorylase (Deoxyinosine) (PUNP6), EC 2.4.2.4
   Deoxyinosine + Phosphate <=> 2-Deoxy-D-ribose 1-phosphate + Hypoxanthine  (cytosol)
   Genes: WP_085135105.1

6. Purine-nucleoside phosphorylase (Deoxyadenosine) (PUNP2), EC 2.4.2.1
   Deoxyadenosine + Phosphate <=> 2-Deoxy-D-ribose 1-phosphate + Adenine  (cytosol)
   Genes: WP_085135105.1

7. Purine-nucleoside phosphorylase (Deoxyguanosine) (PUNP4), EC 2.4.2.4
   Deoxyguanosine + Phosphate <=> 2-Deoxy-D-ribose 1-phosphate + Guanine  (cytosol)
   Genes: WP_085135105.1

8. Thymidine phosphorylase (TMDPP), EC 2.4.2.4
   Phosphate + Thymidine <=> 2-Deoxy-D-ribose 1-phosphate + Thymine  (cytosol)
   Genes: WP_085135112.1

9. Guanine deaminase (GUAD), EC 3.5.4.3
   Guanine + H+ + H2O => Ammonium + Xanthine  (cytosol)

10. Purine-nucleoside phosphorylase (Xanthosine) (PUNP7), EC 2.4.2.1
   Phosphate + Xanthosine <=> Alpha-D-Ribose 1-phosphate + Xanthine  (cytosol)
   Genes: WP_085135105.1

11. Purine-nucleoside phosphorylase (Adenosine) (PUNP1), EC 2.4.2.1
   Adenosine + Phosphate <=> Adenine + Alpha-D-Ribose 1-phosphate  (cytosol)
   Genes: WP_085135105.1

12. Adenine deaminase (ADD), EC 3.5.4.2
   Adenine + H+ + H2O => Hypoxanthine + Ammonium  (cytosol)
   Genes: WP_085135600.1

13. Adenine phosphoribosyltransferase (ADPT), EC 2.4.2.8
   Adenine + 5-Phospho-alpha-D-ribose 1-diphosphate => AMP + Diphosphate  (cytosol)
   Genes: WP_085133799.1

14. Purine-nucleoside phosphorylase (Guanosine) (PUNP3), EC 2.4.2.15
   Guanosine + Phosphate <=> Guanine + Alpha-D-Ribose 1-phosphate  (cytosol)
   Genes: WP_085135105.1

15. Pyrimidine-nucleoside phosphorylase (uracil) (PYNP2r), EC 2.4.2.3
   Phosphate + Uridine <=> Alpha-D-Ribose 1-phosphate + Uracil  (cytosol)

16. Uracil phosphoribosyltransferase (UPPRT), EC 2.4.2.9
   5-Phospho-alpha-D-ribose 1-diphosphate + Uracil => Diphosphate + UMP  (cytosol)
   Genes: WP_085134552.1 or WP_085135108.1

17. UMP kinase (UMPK), EC 2.7.4.4
   ATP + UMP <=> ADP + UDP  (cytosol)
   Genes: WP_085136872.1 or WP_085137791.1

18. Xanthine dehydrogenase (XAND), EC 1.17.1.4
   H2O + NAD+ + Xanthine => H+ + NADH + Urate  (cytosol)
   Genes: WP_085134203.1

19. Adenylate kinase (ADK1), EC 2.7.4.3
   AMP + ATP <=> 2 ADP  (cytosol)
   Genes: WP_085137415.1

20. Adentylate kinase (GTP) (ADK3), EC 2.7.4.4
   AMP + GTP <=> ADP + GDP  (cytosol)
   Genes: WP_085137415.1

21. Adenylate cyclase (ADNCYC), EC 4.6.1.1
   ATP => CAMP + Diphosphate  (cytosol)
   Genes: WP_085133695.1 or WP_085134658.1 or WP_085134749.1 or WP_085135368.1 or WP_085136834.1 or WP_085137180.1

22. 3',5'-cyclic-nucleotide phosphodiesterase (PDE1), EC 3.1.4.53
   CAMP + H2O => AMP + H+  (cytosol)

23. Adenosine kinase (ADNK1), EC 2.7.1.74
   Adenosine + ATP => ADP + AMP + H+  (cytosol)
   Genes: WP_085133889.1

24. Ap4A synthetase (AP4AS), EC 2.7.7
   2 ATP + H+ => P1,P4-Bis(5'-adenosyl) tetraphosphate + Diphosphate  (cytosol)
   Genes: WP_085133685.1 or WP_085134187.1

25. Ap4A hydrolase (AP4AH), EC 3.6.1.41
   P1,P4-Bis(5'-adenosyl) tetraphosphate + H2O => 2 ADP + 2 H+  (cytosol)
   Genes: WP_085134407.1

26. ATP amine hydrolysis (spontaneous) (ATPHs), EC 3.5.4.18
   ATP + H+ + H2O => ITP + Ammonium  (cytosol)
   Genes: none (spontaneous)

27. Adentylate kinase (ITP) (ADK4)
   AMP + ITP <=> ADP + IDP  (cytosol)
   Genes: WP_085137415.1

28. Nucleoside-triphosphatase (ITP) (NTP10), EC 3.6.1.5
   H2O + ITP => H+ + IDP + Phosphate  (cytosol)
   Genes: WP_085133972.1

29. Nucleoside triphosphate pyrophosphorylase (itp) (NTPP9), EC 3.6.1.8
   H2O + ITP => H+ + IMP + Diphosphate  (cytosol)
   Genes: WP_085134671.1

30. Cytidine deaminase (CYTD), EC 3.5.4.5
   Cytidine + H+ + H2O => Ammonium + Uridine  (cytosol)
   Genes: WP_085135113.1

31. Cytidylate kinase (CMP) (CYTK1), EC 2.7.4.25
   ATP + CMP <=> ADP + CDP  (cytosol)
   Genes: WP_085136872.1

32. Nucleoside-diphosphate kinase (ATP:CDP) (NDPK3), EC 2.7.4.6
   ATP + CDP <=> ADP + CTP  (cytosol)
   Genes: WP_085134848.1

33. Nucleoside-triphosphatase (CTP) (NTP5), EC 3.6.1.5
   CTP + H2O => CDP + H+ + Phosphate  (cytosol)
   Genes: WP_085133972.1

34. Ribonucleoside-diphosphate reductase (CDP) (RNDR3), EC 1.17.4.1
   CDP + Reduced thioredoxin => DCDP + H2O + Oxidized thioredoxin  (cytosol)
   Genes: WP_085134609.1 or WP_085136127.1 or (WP_085137500.1 and WP_085137851.1)

35. Cytidylate kinase (dCMP) (CYTK2), EC 2.7.4.25
   ATP + DCMP <=> ADP + DCDP  (cytosol)
   Genes: WP_085136872.1

36. Nucleoside-diphosphate kinase (ATP:dCDP) (NDPK7), EC 2.7.4.6
   ATP + DCDP <=> ADP + DCTP  (cytosol)
   Genes: WP_085134848.1

37. DCTP deaminase (DCTPD), EC 3.5.4.13
   DCTP + H+ + H2O => DUTP + Ammonium  (cytosol)
   Genes: WP_085136393.1

38. DUTP diphosphatase (DUTPDP), EC 3.6.1.23
   DUTP + H2O => DUMP + H+ + Diphosphate  (cytosol)
   Genes: WP_085134437.1

39. Thymidylate synthase (TMDS), EC 2.1.1.45
   DUMP + 5,10-Methylenetetrahydrofolate => 7,8-Dihydrofolate + DTMP  (cytosol)
   Genes: WP_085134490.1 or WP_085134524.1 or WP_085137090.1

40. DTMP kinase (DTMPK), EC 2.7.4.9
   ATP + DTMP <=> ADP + DTDP  (cytosol)
   Genes: WP_085134277.1

41. Nucleoside-diphosphate kinase (ATP:dTDP) (NDPK4), EC 2.7.4.6
   ATP + DTDP <=> ADP + DTTP  (cytosol)
   Genes: WP_085134848.1

42. Nucleoside triphosphate pyrophosphorylase (dttp) (NTPP7), EC 3.6.1.19
   DTTP + H2O => DTMP + H+ + Diphosphate  (cytosol)
   Genes: WP_085135513.1

43. Nucleoside-diphosphate kinase (ATP:dUDP) (NDPK6), EC 2.7.4.6
   ATP + DUDP <=> ADP + DUTP  (cytosol)
   Genes: WP_085134848.1

44. Nucleoside triphosphate pyrophosphorylase (dctp) (NTPP3), EC 3.6.1.65
   DCTP + H2O => DCMP + H+ + Diphosphate  (cytosol)
   Genes: WP_085135513.1 or WP_085137070.1 or WP_085137679.1

45. Nucleoside triphosphate pyrophosphorylase (ctp) (NTPP4), EC 3.6.1.8
   CTP + H2O => CMP + H+ + Diphosphate  (cytosol)
   Genes: WP_085135513.1 or WP_085137070.1 or WP_085137679.1

46. Ribonucleoside triphosphate reductase  CTP (RNTR3), EC 1.17.4.2
   CTP + Reduced thioredoxin => DCTP + H2O + Oxidized thioredoxin  (cytosol)
   Genes: WP_085134609.1

47. Diguanylate cyclase (DGUNC)
   2 GTP => 2 Diphosphate + Cyclic diguanosine monophosphate  (cytosol)
   Genes: WP_085129064.1 or WP_085135367.1 or WP_085135931.1 or WP_085136528.1

48. GTP diphosphohydrolase (GTPH1), EC 3.6.1.5
   GTP + 2 H2O => GMP + 2 H+ + 2 Phosphate  (cytosol)
   Genes: WP_085133810.1

49. Guanylate kinase (GMP:ATP) (GK1), EC 2.7.4.8
   ATP + GMP <=> ADP + GDP  (cytosol)
   Genes: WP_046315231.1

50. GTP amine hydrolysis (spontaneous) (GTPHs)
   GTP + H+ + H2O => Ammonium + XTP  (cytosol)
   Genes: none (spontaneous)

51. Nucleoside triphosphate pyrophosphorylase (xtp) (NTPP11), EC 3.6.1.66
   H2O + XTP => H+ + Diphosphate + Xanthosine 5'-phosphate  (cytosol)
   Genes: WP_085134671.1

52. Guanylate cyclase (GUACYC), EC 4.6.1.2
   GTP => 3',5'-Cyclic GMP + Diphosphate  (cytosol)
   Genes: WP_085134749.1 or WP_085136834.1

53. 3',5'-cyclic-nucleotide phosphodiesterase (PDE4), EC 3.1.4.35
   3',5'-Cyclic GMP + H2O => GMP + H+  (cytosol)

54. Linear diguanylate phosphodiesterase (LDGUNPD)
   H2O + 5-Phosphoguanylyl(3->5)guanosine => 2 GMP + H+  (cytosol)

55. Nucleoside-diphosphate kinase (ATP:GDP) (NDPK1), EC 2.7.4.6
   ATP + GDP <=> ADP + GTP  (cytosol)
   Genes: WP_085134848.1

56. Nucleoside-diphosphate kinase (ATP:UDP) (NDPK2), EC 2.7.4.6
   ATP + UDP <=> ADP + UTP  (cytosol)
   Genes: WP_085134848.1

57. Nucleoside triphosphate pyrophosphorylase (utp) (NTPP8), EC 3.6.1.8
   H2O + UTP => H+ + Diphosphate + UMP  (cytosol)
   Genes: WP_085135513.1

58. Ribonucleoside triphosphate reductase  UTP (RNTR4), EC 1.17.4.2
   Reduced thioredoxin + UTP => DUTP + H2O + Oxidized thioredoxin  (cytosol)
   Genes: WP_085134609.1

59. Nicotinate-nucleotide adenylyltransferase (NNATr), EC 2.7.7.18
   ATP + H+ + Nicotinate D-ribonucleotide <=> Deamino-NAD+ + Diphosphate  (cytosol)
   Genes: WP_085134757.1

60. Nucleoside-triphosphatase (GTP) (NTP3), EC 3.6.5.6
   GTP + H2O => GDP + H+ + Phosphate  (cytosol)
   Genes: WP_085133972.1

61. Nucleoside triphosphate pyrophosphorylase (gtp) (NTPP2), EC 3.6.1.8
   GTP + H2O => GMP + H+ + Diphosphate  (cytosol)
   Genes: WP_085135513.1

62. Nucleoside triphosphate pyrophosphorylase (atp) (NTPP6), EC 3.6.1.8
   ATP + H2O => AMP + H+ + Diphosphate  (cytosol)
   Genes: WP_085135513.1

63. Nucleoside triphosphate tripolyhydrolase (NTPTP2)
   GTP + H2O => Guanosine + Inorganic triphosphate  (cytosol)
   Genes: WP_085135913.1

64. Guanosine kinase (GSNK), EC 2.7.1.73
   ATP + Guanosine => ADP + GMP + H+  (cytosol)

65. Ribonucleoside-diphosphate reductase (ADP) (RNDR1), EC 1.17.4.1
   ADP + Reduced thioredoxin => DADP + H2O + Oxidized thioredoxin  (cytosol)
   Genes: WP_085134609.1 or WP_085136127.1

66. Deoxyadenylate kinase (DADK), EC 2.7.4.3
   ATP + DAMP <=> ADP + DADP  (cytosol)
   Genes: WP_085136132.1

67. Nucleoside-diphosphate kinase (ATP:dADP) (NDPK8), EC 2.7.4.6
   ATP + DADP <=> ADP + DATP  (cytosol)
   Genes: WP_085134848.1

68. DATP amine hydrolysis (spontaneous) (DATPHs)
   DATP + H+ + H2O => DITP + Ammonium  (cytosol)
   Genes: none (spontaneous)

69. Nucleoside triphosphate pyrophosphorylase (ditp) (NTPP10), EC 3.6.1.66
   DITP + H2O => DIMP + H+ + Diphosphate  (cytosol)
   Genes: WP_085134671.1

70. 5'-nucleotidase (dIMP) (NTD12)
   DIMP + H2O => Deoxyinosine + Phosphate  (cytosol)

71. Nucleoside triphosphate pyrophosphorylase (datp) (NTPP5), EC 3.6.1.19
   DATP + H2O => DAMP + H+ + Diphosphate  (cytosol)
   Genes: WP_085135513.1

72. Ribonucleoside-diphosphate reductase (GDP) (RNDR2), EC 1.17.4.1
   GDP + Reduced thioredoxin => DGDP + H2O + Oxidized thioredoxin  (cytosol)
   Genes: WP_085134609.1 or WP_085136127.1 or (WP_085137500.1 and WP_085137851.1)

73. Deoxyguanylate kinase (dGMP:ATP) (DGK1), EC 2.7.4.8
   ATP + DGMP <=> ADP + DGDP  (cytosol)
   Genes: WP_046315231.1

74. Nucleoside-diphosphate kinase (ATP:dGDP) (NDPK5), EC 2.7.4.6
   ATP + DGDP <=> ADP + DGTP  (cytosol)
   Genes: WP_085134848.1

75. Nucleoside triphosphate pyrophosphorylase (dgtp) (NTPP1), EC 3.6.1.19
   DGTP + H2O => DGMP + H+ + Diphosphate  (cytosol)
   Genes: WP_085135513.1

76. Nucleoside triphosphate tripolyhydrolase (NTPTP1), EC 3.1.5.1
   DGTP + H2O => Deoxyguanosine + Inorganic triphosphate  (cytosol)
   Genes: WP_085135913.1

77. Ribonucleoside-diphosphate reductase (UDP) (RNDR4), EC 1.17.4.1
   Reduced thioredoxin + UDP => DUDP + H2O + Oxidized thioredoxin  (cytosol)
   Genes: WP_085134609.1 or WP_085136127.1

78. Ribonucleoside triphosphate reductase  ATP (RNTR1), EC 1.17.4.2
   ATP + Reduced thioredoxin => DATP + H2O + Oxidized thioredoxin  (cytosol)
   Genes: WP_085134609.1

79. Ribonucleoside triphosphate reductase  GTP (RNTR2), EC 1.17.4.2
   GTP + Reduced thioredoxin => DGTP + H2O + Oxidized thioredoxin  (cytosol)
   Genes: WP_085134609.1

80. Thymidine kinase (ATP:thymidine) (TMDK1), EC 2.7.1.21
   ATP + Thymidine => ADP + DTMP + H+  (cytosol)

Genes: WP_085135111.1, WP_085135600.1, WP_085137415.1, WP_085133695.1, WP_085134658.1, WP_085134749.1, WP_085135368.1, WP_085136834.1, WP_085137180.1, WP_085133889.1, WP_085133799.1, WP_085134407.1, WP_085133685.1, WP_085134187.1, WP_085135113.1, WP_085136872.1, WP_085136132.1, WP_085136393.1, WP_046315231.1, WP_085129064.1, WP_085135367.1, WP_085135931.1, WP_085136528.1, WP_085134277.1, WP_085134437.1, WP_085133810.1, WP_085134062.1, WP_085135166.1, WP_085134848.1, WP_085134757.1, WP_085133972.1, WP_085135513.1, WP_085134671.1, WP_085137070.1, WP_085137679.1, WP_085135913.1, WP_085135105.1, WP_085134609.1, WP_085136127.1, WP_085137500.1, WP_085137851.1, WP_085135112.1, WP_085134490.1, WP_085134524.1, WP_085137090.1, WP_085137791.1, WP_085134552.1, WP_085135108.1, WP_085134203.1